Organism: Pikeienuella piscinae RR4-56, genome GCF_011044155.1 (Alphaproteobacteria); 15 of 15 orthologous groups of one pathway present.

- AccA, Acetyl-CoA carboxylase alpha subunit (COG0825; EC 6.4.1.2): G5B40_RS08990 (WP_165097695.1, 319 aa)
- AccB, Biotin carboxyl carrier protein (COG0511): G5B40_RS03395 (WP_165094996.1, 162 aa), G5B40_RS06085 (WP_165096331.1, 73 aa)
- AccC, Biotin carboxylase (COG0439; EC 6.3.4.14): G5B40_RS03400 (WP_165094999.1, 445 aa), G5B40_RS08945 (WP_165097670.1, 483 aa)
- AccD, Acetyl-CoA carboxylase beta subunit (COG0777; EC 6.4.1.2): G5B40_RS17725 (WP_165101456.1, 316 aa)
- FabD, Malonyl CoA-acyl carrier protein transacylase (COG0331; EC 2.3.1.39): G5B40_RS03175 (WP_165094879.1, 313 aa)
- FabH, 3-oxoacyl-[acyl-carrier-protein] synthase III (COG0332; EC 2.3.1.41;EC 2.3.1.180): G5B40_RS06860 (WP_165096704.1, 324 aa)
- FabG, 3-oxoacyl-[acyl-carrier-protein] reductase (COG1028; EC 1.1.1.100): G5B40_RS00285 (WP_165093612.1, 259 aa), G5B40_RS00680 (WP_165093768.1, 244 aa), G5B40_RS00940 (WP_165093894.1, 288 aa), G5B40_RS01835 (WP_165094331.1, 264 aa), G5B40_RS02130 (WP_165094440.1, 240 aa), G5B40_RS02135 (WP_165094442.1, 246 aa), G5B40_RS02560 (WP_165094609.1, 255 aa), G5B40_RS03170 (WP_165094876.1, 245 aa), G5B40_RS03235 (WP_165094914.1, 229 aa), G5B40_RS03865 (WP_165095241.1, 253 aa), G5B40_RS05925 (WP_165096244.1, 269 aa), G5B40_RS06045 (WP_165096307.1, 251 aa), G5B40_RS06750 (WP_165096649.1, 248 aa), G5B40_RS06790 (WP_165096668.1, 261 aa), G5B40_RS07345 (WP_165096958.1, 268 aa), G5B40_RS07980 (WP_179961606.1, 252 aa), G5B40_RS08600 (WP_165097529.1, 242 aa), G5B40_RS09035 (WP_165097712.1, 261 aa), G5B40_RS10315 (WP_165098205.1, 234 aa), G5B40_RS10380 (WP_165098229.1, 2482 aa), G5B40_RS10485 (WP_165098272.1, 240 aa), G5B40_RS11465 (WP_165098679.1, 260 aa), G5B40_RS13050 (WP_165099368.1, 256 aa), G5B40_RS13435 (WP_165099536.1, 269 aa), G5B40_RS13520 (WP_165099564.1, 305 aa), G5B40_RS13905 (WP_165099740.1, 245 aa), G5B40_RS14210 (WP_165099838.1, 247 aa), G5B40_RS15475 (WP_165100342.1, 254 aa), G5B40_RS15500 (WP_165100352.1, 254 aa), G5B40_RS15985 (WP_165100550.1, 259 aa), G5B40_RS16710 (WP_165100931.1, 220 aa), G5B40_RS17190 (WP_165101170.1, 259 aa), G5B40_RS18550 (WP_165101854.1, 277 aa), G5B40_RS19330 (WP_165102271.1, 257 aa), G5B40_RS19365 (WP_165103863.1, 233 aa), G5B40_RS19680 (WP_165102447.1, 253 aa), G5B40_RS19800 (WP_165102509.1, 296 aa)
- FabA, 3-hydroxymyristoyl/3-hydroxydecanoyl-[acyl carrier protein] dehydratase (COG0764; EC 4.2.1.59): G5B40_RS11805 (WP_165098831.1, 160 aa), G5B40_RS13550 (WP_165099579.1, 172 aa)
- FabI, Enoyl-[acyl-carrier-protein] reductase (COG0623; EC 1.3.1.9): G5B40_RS01410 (WP_211907448.1, 252 aa), G5B40_RS04360 (WP_281350552.1, 275 aa), G5B40_RS13540 (WP_165099574.1, 262 aa)
- FabB, 3-oxoacyl-[acyl-carrier-protein] synthase (COG0304; EC 2.3.1.41): G5B40_RS03160 (WP_165094871.1, 418 aa), G5B40_RS04390 (WP_165095504.1, 404 aa), G5B40_RS13545 (WP_165099576.1, 409 aa)
- PaaJ, Acetyl-CoA acetyltransferase (COG0183; EC 2.3.1.9): G5B40_RS00445 (WP_165093671.1, 393 aa), G5B40_RS05895 (WP_165096228.1, 390 aa), G5B40_RS10490 (WP_165098274.1, 391 aa), G5B40_RS10545 (WP_165098294.1, 400 aa), G5B40_RS12060 (WP_165098947.1, 402 aa), G5B40_RS12540 (WP_165099151.1, 403 aa), G5B40_RS13515 (WP_165099562.1, 400 aa), G5B40_RS14200 (WP_165099834.1, 394 aa), G5B40_RS15510 (WP_165100356.1, 385 aa)
- FadB, 3-hydroxyacyl-CoA dehydrogenase (COG1250; EC 1.1.1.35): G5B40_RS03910 (WP_165095260.1, 489 aa), G5B40_RS08010 (WP_165097271.1, 291 aa), G5B40_RS12065 (WP_165098949.1, 714 aa), G5B40_RS12535 (WP_165099149.1, 736 aa), G5B40_RS13155 (WP_165099419.1, 694 aa), G5B40_RS15990 (WP_165100553.1, 431 aa)
- CaiD, Enoyl-CoA hydratase/carnithine racemase (COG1024; EC 4.2.1.17;EC 4.2.1.149): G5B40_RS00615 (WP_165093735.1, 266 aa), G5B40_RS00900 (WP_165093874.1, 262 aa), G5B40_RS03930 (WP_165095271.1, 261 aa), G5B40_RS05320 (WP_165095964.1, 258 aa), G5B40_RS05930 (WP_165096246.1, 265 aa), G5B40_RS05960 (WP_165096263.1, 266 aa), G5B40_RS06070 (WP_165096323.1, 262 aa), G5B40_RS06960 (WP_165096757.1, 249 aa), G5B40_RS06975 (WP_165096765.1, 273 aa), G5B40_RS11680 (WP_165098773.1, 259 aa), G5B40_RS12065 (WP_165098949.1, 714 aa), G5B40_RS12535 (WP_165099149.1, 736 aa), G5B40_RS13155 (WP_165099419.1, 694 aa), G5B40_RS13340 (WP_211907327.1, 262 aa), G5B40_RS13500 (WP_165099556.1, 257 aa), G5B40_RS15340 (WP_165100270.1, 253 aa), G5B40_RS15515 (WP_165100358.1, 265 aa), G5B40_RS18145 (WP_165101672.1, 262 aa), G5B40_RS18485 (WP_165101821.1, 262 aa), G5B40_RS19600 (WP_165102411.1, 345 aa), G5B40_RS19610 (WP_165102417.1, 256 aa), G5B40_RS19690 (WP_165103889.1, 267 aa), G5B40_RS19765 (WP_165102490.1, 263 aa)
- CaiA, Acyl-CoA dehydrogenase (COG1960; EC 1.3.99.-): G5B40_RS00655 (WP_165093755.1, 749 aa), G5B40_RS02075 (WP_165094419.1, 558 aa), G5B40_RS03920 (WP_165095266.1, 388 aa), G5B40_RS05940 (WP_165096252.1, 387 aa), G5B40_RS05950 (WP_165096257.1, 354 aa), G5B40_RS05955 (WP_165096260.1, 382 aa), G5B40_RS06965 (WP_165096759.1, 384 aa), G5B40_RS07005 (WP_165096779.1, 411 aa), G5B40_RS09990 (WP_165098091.1, 555 aa), G5B40_RS11675 (WP_165098771.1, 382 aa), G5B40_RS12550 (WP_246209853.1, 368 aa), G5B40_RS12555 (WP_165099155.1, 596 aa), G5B40_RS13430 (WP_165099533.1, 411 aa), G5B40_RS13505 (WP_165099558.1, 367 aa), G5B40_RS13510 (WP_165099560.1, 398 aa), G5B40_RS15350 (WP_165100276.1, 378 aa), G5B40_RS18150 (WP_165101675.1, 387 aa), G5B40_RS18850 (WP_165102012.1, 411 aa), G5B40_RS19030 (WP_165102128.1, 387 aa), G5B40_RS19595 (WP_165102409.1, 382 aa), G5B40_RS19695 (WP_165102449.1, 383 aa), G5B40_RS19810 (WP_165102515.1, 568 aa), G5B40_RS20210 (WP_165102728.1, 589 aa)
- AcpP, Acyl carrier protein (COG0236): G5B40_RS03165 (WP_165094873.1, 79 aa), G5B40_RS04395 (WP_165095506.1, 87 aa), G5B40_RS16025 (WP_211907354.1, 80 aa), G5B40_RS16595 (WP_165100868.1, 83 aa)

Pathway or system: Fatty acids biosynthesis.
